Phosphatidylinositol signaling system - Nicotiana sylvestris (wood tobacco)
KEGG pathway nsy04070
Organism: Nicotiana sylvestris (wood tobacco) (Eukaryotes > Plants > Eudicots > Nightshade family)
Projected from a reference pathway through KEGG orthologs, so not all of it need apply to this organism.
Class: Environmental Information Processing > Signal transduction

## Reactions
- 1D-myo-Inositol 3-phosphate => myo-Inositol. 1D-myo-Inositol 3-phosphate + H2O <=> myo-Inositol + Orthophosphate (R01187, EC 3.1.3.25). Catalysed by myo-inositol-1(or 4)-monophosphatase: 104223399; inositol-phosphate phosphatase / L-galactose 1-phosphate phosphatase: 104225424; inositol-phosphate phosphatase / L-galactose 1-phosphate phosphatase / histidinol-phosphatase: 104216633, 104241226.
- myo-Inositol + CDP-diacylglycerol => 1-Phosphatidyl-D-myo-inositol. CDP-diacylglycerol + myo-Inositol <=> CMP + 1-Phosphatidyl-D-myo-inositol (R01802, EC 2.7.8.11). Catalysed by CDP-diacylglycerol--inositol 3-phosphatidyltransferase: 104238528.
- 1-Phosphatidyl-D-myo-inositol => 1,2-Diacyl-sn-glycerol + Inositol 1-phosphate. 1-Phosphatidyl-D-myo-inositol + H2O <=> Inositol 1-phosphate + 1,2-Diacyl-sn-glycerol (R03332, EC 3.1.4.11). Catalysed by phosphatidylinositol phospholipase C, delta: 104218144, 104219916, 104223075, 104232080, 104232285, 104237847, 104241627.
- Inositol 1-phosphate => myo-Inositol. Inositol 1-phosphate + H2O <=> myo-Inositol + Orthophosphate (R01185, EC 3.1.3.25). Catalysed by myo-inositol-1(or 4)-monophosphatase: 104223399; inositol-phosphate phosphatase / L-galactose 1-phosphate phosphatase: 104225424; inositol-phosphate phosphatase / L-galactose 1-phosphate phosphatase / histidinol-phosphatase: 104216633, 104241226.
- 1,2-Diacyl-sn-glycerol => Phosphatidate. ATP + 1,2-Diacyl-sn-glycerol <=> ADP + Phosphatidate (R02240, EC 2.7.1.107). Catalysed by diacylglycerol kinase (ATP): 104212217, 104213815, 104221495, 104224756, 104227616, 104240291, 104246035, 104249633.
- Phosphatidate => CDP-diacylglycerol. CTP + Phosphatidate <=> Diphosphate + CDP-diacylglycerol (R01799, EC 2.7.7.41). Catalysed by phosphatidate cytidylyltransferase: 104227145, 104227985, 104230711, 104245468.
- 1-Phosphatidyl-D-myo-inositol => 1-Phosphatidyl-1D-myo-inositol 4-phosphate. ATP + 1-Phosphatidyl-D-myo-inositol <=> ADP + 1-Phosphatidyl-1D-myo-inositol 4-phosphate (R03361, EC 2.7.1.67). Catalysed by phosphatidylinositol 4-kinase A: 104220606, 104243045; phosphatidylinositol 4-kinase B: 104241802, 104247961.
- 1-Phosphatidyl-1D-myo-inositol 4-phosphate => 1-Phosphatidyl-D-myo-inositol 4,5-bisphosphate. ATP + 1-Phosphatidyl-1D-myo-inositol 4-phosphate <=> ADP + 1-Phosphatidyl-D-myo-inositol 4,5-bisphosphate (R03469, EC 2.7.1.68). Catalysed by 1-phosphatidylinositol-4-phosphate 5-kinase: 104226828, 104227892, 104230996, 104238293, 104240105, 104244215, 104245989, 104246650, 104248443.
- 1-Phosphatidyl-D-myo-inositol 4,5-bisphosphate => D-myo-Inositol 1,4,5-trisphosphate + 1,2-Diacyl-sn-glycerol. 1-Phosphatidyl-D-myo-inositol 4,5-bisphosphate + H2O <=> D-myo-Inositol 1,4,5-trisphosphate + 1,2-Diacyl-sn-glycerol (R03435, EC 3.1.4.11). Catalysed by phosphatidylinositol phospholipase C, delta: 104218144, 104219916, 104223075, 104232080, 104232285, 104237847, 104241627.
- 1D-myo-Inositol 1,4-bisphosphate => myo-Inositol 4-phosphate. 1D-myo-Inositol 1,3,4-trisphosphate + H2O <=> D-myo-Inositol 3,4-bisphosphate + Orthophosphate (R03427, EC 3.1.3.57). Catalysed by 3'(2'), 5'-bisphosphate nucleotidase / inositol polyphosphate 1-phosphatase: 104246659.
- myo-Inositol 4-phosphate => myo-Inositol. myo-Inositol 4-phosphate + H2O <=> myo-Inositol + Orthophosphate (R01186, EC 3.1.3.25). Catalysed by myo-inositol-1(or 4)-monophosphatase: 104223399; inositol-phosphate phosphatase / L-galactose 1-phosphate phosphatase: 104225424; inositol-phosphate phosphatase / L-galactose 1-phosphate phosphatase / histidinol-phosphatase: 104216633, 104241226.
- 1D-myo-Inositol 1,3,4-trisphosphate => D-myo-Inositol 3,4-bisphosphate. 1D-myo-Inositol 1,4-bisphosphate + H2O <=> myo-Inositol 4-phosphate + Orthophosphate (R03393, EC 3.1.3.57). Catalysed by 3'(2'), 5'-bisphosphate nucleotidase / inositol polyphosphate 1-phosphatase: 104246659.
- 1D-myo-Inositol 1,3,4-trisphosphate => 1D-myo-Inositol 1,3,4,6-tetrakisphosphate. ATP + 1D-myo-Inositol 1,3,4-trisphosphate <=> ADP + 1D-myo-Inositol 1,3,4,6-tetrakisphosphate (R03429, EC 2.7.1.159). Catalysed by inositol-1,3,4-trisphosphate 5/6-kinase / inositol-tetrakisphosphate 1-kinase: 104214334, 104218768, 104230155, 104235587, 104238992, 104249518.
- 1D-myo-Inositol 1,3,4,6-tetrakisphosphate => 1D-myo-Inositol 1,3,4,5,6-pentakisphosphate. ATP + 1D-myo-Inositol 1,3,4,6-tetrakisphosphate <=> ADP + 1D-myo-Inositol 1,3,4,5,6-pentakisphosphate (R03478, EC 2.7.1.140). Catalysed by inositol-polyphosphate multikinase: 104225571, 104247144.
- 1D-myo-Inositol 1,3,4,5,6-pentakisphosphate => Phytic acid. Phytic acid + ADP <=> 1D-myo-Inositol 1,3,4,5,6-pentakisphosphate + ATP (R05202, EC 2.7.1.158). Catalysed by inositol-pentakisphosphate 2-kinase: 104239920.
- Phytic acid => 1-Diphosinositol pentakisphosphate. ATP + Phytic acid <=> ADP + 1-Diphosinositol pentakisphosphate (R05799, EC 2.7.4.24). Catalysed by inositol-hexakisphosphate/diphosphoinositol-pentakisphosphate 1-kinase: 104226272, 104242605.
- 5-PP-InsP5 => 1D-myo-Inositol 1,5-bis(diphosphate) 2,3,4,6-tetrakisphosphate. ATP + 5-PP-InsP5 <=> ADP + 1D-myo-Inositol 1,5-bis(diphosphate) 2,3,4,6-tetrakisphosphate (R08964, EC 2.7.4.24). Catalysed by inositol-hexakisphosphate/diphosphoinositol-pentakisphosphate 1-kinase: 104226272, 104242605.
- 1D-myo-Inositol 1,3,4,5-tetrakisphosphate => 1D-myo-Inositol 1,3,4,5,6-pentakisphosphate. ATP + 1D-myo-Inositol 1,3,4,5-tetrakisphosphate <=> ADP + 1D-myo-Inositol 1,3,4,5,6-pentakisphosphate (R10953, EC 2.7.1.151). Catalysed by inositol-polyphosphate multikinase: 104225571, 104247144.
- D-myo-Inositol 1,4,5-trisphosphate => 1D-myo-Inositol 1,4,5,6-tetrakisphosphate. ATP + D-myo-Inositol 1,4,5-trisphosphate <=> ADP + 1D-myo-Inositol 1,4,5,6-tetrakisphosphate (R05800, EC 2.7.1.151). Catalysed by inositol-polyphosphate multikinase: 104225571, 104247144.
- 1D-myo-Inositol 1,4,5,6-tetrakisphosphate => 1D-myo-Inositol 1,3,4,5,6-pentakisphosphate. ATP + 1D-myo-Inositol 1,4,5,6-tetrakisphosphate <=> ADP + 1D-myo-Inositol 1,3,4,5,6-pentakisphosphate (R05801, EC 2.7.1.151). Catalysed by inositol-polyphosphate multikinase: 104225571, 104247144.
- 1-Phosphatidyl-1D-myo-inositol 3-phosphate => 1-Phosphatidyl-D-myo-inositol. 1-Phosphatidyl-1D-myo-inositol 3-phosphate + H2O <=> 1-Phosphatidyl-D-myo-inositol + Orthophosphate (R03363, EC 3.1.3.67). Catalysed by phosphatidylinositol-3,4,5-trisphosphate 3-phosphatase and dual-specificity protein phosphatase PTEN: 104210235, 104213848, 104232826.
- 1-Phosphatidyl-D-myo-inositol => 1-Phosphatidyl-1D-myo-inositol 3-phosphate. ATP + 1-Phosphatidyl-D-myo-inositol <=> ADP + 1-Phosphatidyl-1D-myo-inositol 3-phosphate (R03362, EC 2.7.1.137). Catalysed by phosphatidylinositol 3-kinase: 104247926.
- 1-Phosphatidyl-1D-myo-inositol 3-phosphate => 1-Phosphatidyl-1D-myo-inositol 3,5-bisphosphate. ATP + 1-Phosphatidyl-1D-myo-inositol 3-phosphate <=> ADP + 1-Phosphatidyl-1D-myo-inositol 3,5-bisphosphate (R05802, EC 2.7.1.150). Catalysed by 1-phosphatidylinositol-3-phosphate 5-kinase: 104210552, 104215821, 104217585, 104217993, 104225960, 104233812, 104237244.
- 1-Phosphatidyl-1D-myo-inositol 3,5-bisphosphate => 1-Phosphatidyl-1D-myo-inositol 5-phosphate. 1-Phosphatidyl-1D-myo-inositol 3,5-bisphosphate + H2O <=> 1-Phosphatidyl-1D-myo-inositol 5-phosphate + Orthophosphate (R10928, EC 3.1.3.95). Catalysed by myotubularin-related protein 1/2: 104222051.
- Phosphatidylinositol-3,4,5-trisphosphate => 1-Phosphatidyl-D-myo-inositol 4,5-bisphosphate. Phosphatidylinositol-3,4,5-trisphosphate + H2O <=> 1-Phosphatidyl-D-myo-inositol 4,5-bisphosphate + Orthophosphate (R04513, EC 3.1.3.67). Catalysed by phosphatidylinositol-3,4,5-trisphosphate 3-phosphatase and dual-specificity protein phosphatase PTEN: 104210235, 104213848, 104232826.
- 1-Phosphatidyl-1D-myo-inositol 4-phosphate => 1,2-Diacyl-sn-glycerol + 1D-myo-Inositol 1,4-bisphosphate. 1-Phosphatidyl-1D-myo-inositol 4-phosphate + H2O <=> 1D-myo-Inositol 1,4-bisphosphate + 1,2-Diacyl-sn-glycerol (R10952, EC 3.1.4.11). Catalysed by phosphatidylinositol phospholipase C, delta: 104218144, 104219916, 104223075, 104232080, 104232285, 104237847, 104241627.
- 1-Phosphatidyl-1D-myo-inositol 4-phosphate => 1-Phosphatidyl-D-myo-inositol. 1-Phosphatidyl-1D-myo-inositol 4-phosphate + H2O <=> 1-Phosphatidyl-D-myo-inositol + Orthophosphate (R11680, EC 3.1.3.-). Catalysed by phosphatidylinositol 4-phosphatase: 104238920, 104241040, 104249847.
- 1-Phosphatidyl-D-myo-inositol => 1-Phosphatidyl-1D-myo-inositol 5-phosphate. ATP + 1-Phosphatidyl-D-myo-inositol <=> ADP + 1-Phosphatidyl-1D-myo-inositol 5-phosphate (R10951, EC 2.7.1.150). Catalysed by 1-phosphatidylinositol-3-phosphate 5-kinase: 104210552, 104215821, 104217585, 104217993, 104225960, 104233812, 104237244.

## Other genes on the map
- 104210449: calmodulin [K02183]
- 104213608: calmodulin-like protein 6 [K02183]
- 104214251: calmodulin-2-like [K02183]
- 104214630: calcium-binding protein CP1 [K02183]
- 104220832: calmodulin-like [K02183]
- 104226402: calmodulin [K02183]
- 104226782: calmodulin-7 isoform X1 [K02183]
- 104230332: probable calcium-binding protein CML46 [K02183]
- 104231362: calmodulin-7-like isoform X1 [K02183]
- 104236757: calmodulin-7 isoform X1 [K02183]
- 104239818: probable calcium-binding protein CML46 [K02183]
- 104240558: calmodulin-7 [K02183]
